Pathway: Methane metabolism - Clostridium argentinense
KEGG pathway carg00680
Organism: Clostridium argentinense (Prokaryotes > Bacteria > Clostridia > Clostridium)
Projected from a reference pathway through KEGG orthologs, so not all of it need apply to this organism.
Class: Metabolism > Energy metabolism

Formaldehyde assimilation, ribulose monophosphate pathway (module M00345, partly present)
Step 1: D-Ribulose 5-phosphate + Formaldehyde => D-arabino-Hex-3-ulose 6-phosphate. Reaction R05338. No gene is listed for this step.
Step 2: D-arabino-Hex-3-ulose 6-phosphate => D-Fructose 6-phosphate. Reaction R05339. No gene is listed for this step.
Step 3: D-Fructose 6-phosphate => D-Fructose 1,6-bisphosphate. ATP + D-Fructose 6-phosphate <=> ADP + D-Fructose 1,6-bisphosphate (R00756, EC 2.7.1.11). Catalysed by 6-phosphofructokinase 1: RSJ17_17945; ATP-dependent phosphofructokinase / diphosphate-dependent phosphofructokinase: RSJ17_11895.
Step 4: D-Fructose 1,6-bisphosphate <=> D-Glyceraldehyde 3-phosphate. D-Fructose 1,6-bisphosphate <=> Glycerone phosphate + D-Glyceraldehyde 3-phosphate (R01068, EC 4.1.2.13). Catalysed by fructose-bisphosphate aldolase, class II: RSJ17_15465.

Further reactions
Glycine => L-Serine. 5,10-Methylenetetrahydrofolate + Glycine + H2O <=> Tetrahydrofolate + L-Serine (R00945, EC 2.1.2.1). Catalysed by glycine hydroxymethyltransferase: RSJ17_08665.
2-Phospho-D-glycerate <=> Phosphoenolpyruvate. 2-Phospho-D-glycerate <=> Phosphoenolpyruvate + H2O (R00658, EC 4.2.1.11). Catalysed by enolase 1/2/3: RSJ17_15175.
Acetate <=> Acetyl phosphate. ATP + Acetate <=> ADP + Acetyl phosphate (R00315, EC 2.7.2.1). Catalysed by acetate kinase: RSJ17_14825.
Acetyl phosphate <=> Acetyl-CoA. Acetyl-CoA + Orthophosphate <=> CoA + Acetyl phosphate (R00230, EC 2.3.1.8). Catalysed by phosphate acetyltransferase: RSJ17_14830.
(2R)-O-Phospho-3-sulfolactate => (2R)-3-Sulfolactate. (2R)-O-Phospho-3-sulfolactate + H2O <=> (2R)-3-Sulfolactate + Orthophosphate (R05789, EC 3.1.3.71). Catalysed by 2-phosphosulfolactate phosphatase: RSJ17_02950.
(2R)-3-Sulfolactate => 3-Sulfopyruvate. (2R)-3-Sulfolactate + NAD+ <=> 3-Sulfopyruvate + NADH + H+ (R07136, EC 1.1.1.337). Catalysed by L-2-hydroxycarboxylate dehydrogenase (NAD+): RSJ17_10995.
Dimethylamine => 2-(Methylthio)ethanesulfonate. Dimethylamine + Coenzyme M <=> 2-(Methylthio)ethanesulfonate + Methylamine (R09999, EC 2.1.1.247, 2.1.1.249). Catalysed by dimethylamine corrinoid protein: RSJ17_10620.
D-Fructose 1,6-bisphosphate => D-Fructose 6-phosphate. D-Fructose 1,6-bisphosphate + H2O <=> D-Fructose 6-phosphate + Orthophosphate (R00762, EC 3.1.3.11). Catalysed by fructose-1,6-bisphosphatase III: RSJ17_20100.
3-Phospho-D-glycerate => 3-Phosphonooxypyruvate. 3-Phospho-D-glycerate + NAD+ <=> 3-Phosphonooxypyruvate + NADH + H+ (R01513, EC 1.1.1.95). Catalysed by D-3-phosphoglycerate dehydrogenase / 2-oxoglutarate reductase: RSJ17_01000.
CO2 <=> CO. CO + H2O + 2 Oxidized ferredoxin <=> CO2 + 2 Reduced ferredoxin + 2 H+ (R07157, EC 1.2.7.4). Catalysed by anaerobic carbon-monoxide dehydrogenase iron sulfur subunit: RSJ17_07125; anaerobic carbon-monoxide dehydrogenase catalytic subunit: RSJ17_07130, RSJ17_07755.
L-Serine => 5,10-Methylenetetrahydromethanopterin. L-Serine + 5,6,7,8-Tetrahydromethanopterin <=> 5,10-Methylenetetrahydromethanopterin + Glycine + H2O (R09099, EC 2.1.2.1). Catalysed by glycine hydroxymethyltransferase: RSJ17_08665.
2-Phospho-D-glycerate <=> 3-Phospho-D-glycerate (R01518, EC 5.4.2.11, 5.4.2.12). Catalysed by 2,3-bisphosphoglycerate-dependent phosphoglycerate mutase: RSJ17_04520; 2,3-bisphosphoglycerate-independent phosphoglycerate mutase: RSJ17_15180.
Acetyl-CoA => Pyruvate. 2 Reduced ferredoxin + Acetyl-CoA + CO2 + 2 H+ <=> 2 Oxidized ferredoxin + Pyruvate + CoA (R01196, EC 1.2.7.1). Catalysed by pyruvate ferredoxin oxidoreductase alpha subunit: porA (RSJ17_19505); pyruvate ferredoxin oxidoreductase beta subunit: RSJ17_19500; pyruvate ferredoxin oxidoreductase delta subunit: RSJ17_19510; pyruvate ferredoxin oxidoreductase gamma subunit: RSJ17_19515.
S-(Hydroxymethyl)glutathione => S-Formylglutathione. S-(Hydroxymethyl)glutathione + NAD+ <=> S-Formylglutathione + NADH + H+ (R06983, EC 1.1.1.284). Catalysed by S-(hydroxymethyl)glutathione dehydrogenase / alcohol dehydrogenase: RSJ17_17045.
Methylamine => N-Methyl-L-glutamate. Methylamine + L-Glutamate <=> Ammonia + N-Methyl-L-glutamate (R01586, EC 2.1.1.21). Catalysed by methylamine---glutamate N-methyltransferase subunit C: RSJ17_19035.
